NADH dehydrogenase in Thauera MZ1T

Genome GCF_000021765.1 (Betaproteobacteria); 14 of 15 orthologous groups present.

- NuoB, NADH:ubiquinone oxidoreductase 20 kD subunit (chain B) or related Fe-S oxidoreductase (COG0377; EC 7.1.1.2): TMZ1T_RS08615 (WP_002926530.1, 158 aa)
- NuoD, NADH:ubiquinone oxidoreductase 49 kD subunit (chain D) (COG0649; EC 7.1.1.2): TMZ1T_RS08625 (WP_012585168.1, 417 aa)
- NuoK, NADH:ubiquinone oxidoreductase subunit 11 or 4L (chain K) (COG0713; EC 7.1.1.2): TMZ1T_RS08660 (WP_197068802.1, 102 aa)
- NuoA, NADH:ubiquinone oxidoreductase subunit 3 (chain A) (COG0838; EC 7.1.1.2): TMZ1T_RS08610 (WP_004304497.1, 124 aa)
- NuoJ, NADH:ubiquinone oxidoreductase subunit 6 (chain J) (COG0839; EC 7.1.1.2): TMZ1T_RS08655 (WP_012585171.1, 201 aa)
- NuoC, NADH:ubiquinone oxidoreductase 27 kD subunit (chain C) (COG0852; EC 7.1.1.2): TMZ1T_RS08620 (WP_004304495.1, 201 aa)
- NuoH, NADH:ubiquinone oxidoreductase subunit 1 (chain H) (COG1005; EC 7.1.1.2): TMZ1T_RS08645 (WP_012585170.1, 349 aa)
- NuoN, NADH:ubiquinone oxidoreductase subunit 2 (chain N) (COG1007; EC 7.1.1.2): TMZ1T_RS08675 (WP_012585174.1, 489 aa)
- NuoM, NADH:ubiquinone oxidoreductase subunit 4 (chain M) (COG1008; EC 7.1.1.2): TMZ1T_RS08670 (WP_012585173.1, 493 aa)
- NuoL, Membrane H+-translocase/NADH:ubiquinone oxidoreductase subunit 5 (chain L)/Multisubunit Na+/H+ antiporter, MnhA subunit (COG1009; EC 7.1.1.2): TMZ1T_RS05375 (WP_012584848.1, 953 aa), TMZ1T_RS05435 (WP_012584857.1, 911 aa), TMZ1T_RS08665 (WP_012585172.1, 675 aa), TMZ1T_RS11625 (WP_012585490.1, 969 aa)
- NuoG, NADH dehydrogenase/NADH:ubiquinone oxidoreductase 75 kD subunit (chain G) (COG1034; EC 7.1.1.2): TMZ1T_RS08640 (WP_004304487.1, 779 aa), TMZ1T_RS11120 (WP_004302164.1, 243 aa)
- NuoI, Formate hydrogenlyase subunit 6/NADH:ubiquinone oxidoreductase 23 kD subunit (chain I) (COG1143; EC 7.1.1.2): TMZ1T_RS01870 (WP_004307171.1, 371 aa), TMZ1T_RS01995 (WP_012584431.1, 117 aa), TMZ1T_RS08650 (WP_004304483.1, 161 aa), TMZ1T_RS14055 (WP_004303030.1, 80 aa), TMZ1T_RS17520 (WP_004308341.1, 83 aa), TMZ1T_RS19415 (WP_004314194.1, 299 aa)
- NuoF, NADH:ubiquinone oxidoreductase, NADH-binding 51 kD subunit (chain F) (COG1894; EC 7.1.1.2): TMZ1T_RS08635 (WP_041589635.1, 434 aa), TMZ1T_RS11115 (WP_004302162.1, 627 aa), TMZ1T_RS13460 (WP_012585684.1, 585 aa)
- NuoE, NADH:ubiquinone oxidoreductase 24 kD subunit (chain E) (COG1905; EC 7.1.1.2): TMZ1T_RS08630 (WP_004363482.1, 159 aa), TMZ1T_RS11115 (WP_004302162.1, 627 aa), TMZ1T_RS13460 (WP_012585684.1, 585 aa)
Not found in this genome: NDUFA12 (COG3761)
